Pyruvate metabolism - Iodobacter fluviatilis
KEGG pathway ifl00620
Organism: Iodobacter fluviatilis (Prokaryotes > Bacteria > Betaproteobacteria > Iodobacter)
Projected from a reference pathway through KEGG orthologs, so not all of it need apply to this organism.
Only part of this genome's gene assignments is listed here.
Class: Metabolism > Carbohydrate metabolism

## Pyruvate oxidation, pyruvate => acetyl-CoA (module M00307, complete in this genome)
(1) Pyruvate + Thiamin diphosphate => 2-(alpha-Hydroxyethyl)thiamine diphosphate. Pyruvate + Thiamin diphosphate <=> 2-(alpha-Hydroxyethyl)thiamine diphosphate + CO2 (R00014, EC 1.2.4.1). Catalysed by pyruvate dehydrogenase E1 component: aceE (C1H71_12240).
(2) 2-(alpha-Hydroxyethyl)thiamine diphosphate + Enzyme N6-(lipoyl)lysine <=> [Dihydrolipoyllysine-residue acetyltransferase] S-acetyldihydrolipoyllysine + Thiamin diphosphate (R03270, EC 1.2.4.1). Catalysed by pyruvate dehydrogenase E1 component: aceE.
(3) [Dihydrolipoyllysine-residue acetyltransferase] S-acetyldihydrolipoyllysine <=> Acetyl-CoA + Enzyme N6-(dihydrolipoyl)lysine. Acetyl-CoA + Enzyme N6-(dihydrolipoyl)lysine <=> CoA + [Dihydrolipoyllysine-residue acetyltransferase] S-acetyldihydrolipoyllysine (R02569, EC 2.3.1.12). Catalysed by pyruvate dehydrogenase E2 component (dihydrolipoyllysine-residue acetyltransferase): aceF (C1H71_12235).
* Alternative to steps 1-3: Pyruvate => Acetyl-CoA. Pyruvate + CoA + NAD+ <=> Acetyl-CoA + CO2 + NADH + H+ (R00209, EC 1.2.1.104). Catalysed by pyruvate dehydrogenase E1 component: aceE; dihydrolipoyl dehydrogenase: lpdA (C1H71_12230), lpdA (C1H71_15620); pyruvate dehydrogenase E2 component (dihydrolipoyllysine-residue acetyltransferase): aceF.
(4) Enzyme N6-(dihydrolipoyl)lysine <=> Enzyme N6-(lipoyl)lysine. Enzyme N6-(dihydrolipoyl)lysine + NAD+ <=> Enzyme N6-(lipoyl)lysine + NADH + H+ (R07618, EC 1.8.1.4). Catalysed by dihydrolipoyl dehydrogenase: lpdA.

## Phosphate acetyltransferase-acetate kinase pathway, acetyl-CoA => acetate (module M00579, complete in this genome)
(1) Acetyl-CoA <=> Acetyl phosphate. Acetyl-CoA + Orthophosphate <=> CoA + Acetyl phosphate (R00230, EC 2.3.1.8). Catalysed by phosphate acetyltransferase: C1H71_19105.
(2) Acetyl phosphate <=> Acetate. ATP + Acetate <=> ADP + Acetyl phosphate (R00315, EC 2.7.2.1). Catalysed by acetate kinase: C1H71_07780, C1H71_08175.

## Further reactions
* Oxaloacetate <=> (S)-Malate. (S)-Malate + NAD+ <=> Oxaloacetate + NADH + H+ (R00342, EC 1.1.1.37). Catalysed by malate dehydrogenase: C1H71_15570.
* Phosphoenolpyruvate => Pyruvate. ATP + Pyruvate <=> ADP + Phosphoenolpyruvate (R00200, EC 2.7.1.40). Catalysed by pyruvate kinase: pyk (C1H71_06105).
* Acetyl-CoA + Formate <=> Pyruvate. Acetyl-CoA + Formate <=> CoA + Pyruvate (R00212, EC 2.3.1.54). Catalysed by formate C-acetyltransferase: pflB (C1H71_00715).
* Acetate <=> Acetyl adenylate. ATP + Acetate <=> Diphosphate + Acetyl adenylate (R00316, EC 6.2.1.1). Catalysed by acetyl-CoA synthetase: acs (C1H71_11630).
* Acetyl adenylate <=> Acetyl-CoA. Acetyl adenylate + CoA <=> AMP + Acetyl-CoA (R00236, EC 6.2.1.1). Catalysed by acetyl-CoA synthetase: acs.
* Acetyl-CoA => Acetoacetyl-CoA. 2 Acetyl-CoA <=> CoA + Acetoacetyl-CoA (R00238, EC 2.3.1.9). Catalysed by acetyl-CoA C-acetyltransferase: C1H71_12495.
* Acetyl-CoA => (S)-Malate. (S)-Malate + CoA <=> Acetyl-CoA + H2O + Glyoxylate (R00472, EC 2.3.3.9). Catalysed by malate synthase: C1H71_06005.
* Acetyl-CoA => Malonyl-CoA. ATP + Acetyl-CoA + HCO3- <=> ADP + Orthophosphate + Malonyl-CoA (R00742, EC 6.4.1.2). Catalysed by acetyl-CoA carboxylase, biotin carboxylase subunit: accC (C1H71_12620); acetyl-CoA carboxylase biotin carboxyl carrier protein: C1H71_12625.
* Phosphoenolpyruvate => Pyruvate. Nucleoside triphosphate + Pyruvate <=> NDP + Phosphoenolpyruvate (R02320, EC 2.7.1.40). Catalysed by pyruvate kinase: pyk.
* (S)-Malate <=> Fumarate. (S)-Malate <=> Fumarate + H2O (R01082, EC 4.2.1.2). Catalysed by fumarate hydratase, class I: C1H71_01840.
* Acetaldehyde <=> Acetate. Acetaldehyde + NADP+ + H2O <=> Acetate + NADPH + H+ (R00711, EC 1.2.1.-). Catalysed by aldehyde dehydrogenase: C1H71_05365.
* (R)-S-Lactoylglutathione => (R)-Lactate. (R)-S-Lactoylglutathione + H2O <=> Glutathione + (R)-Lactate (R01736, EC 3.1.2.6). Catalysed by hydroxyacylglutathione hydrolase: gloB (C1H71_11910).
* (R)-S-Lactoylglutathione <=> Methylglyoxal. (R)-S-Lactoylglutathione <=> Glutathione + Methylglyoxal (R02530, EC 4.4.1.5). Catalysed by lactoylglutathione lyase: gloA (C1H71_08080).

## Modules complete in this genome
* Phosphate acetyltransferase-acetate kinase pathway, acetyl-CoA => acetate (M00579)
* Pyruvate oxidation, pyruvate => acetyl-CoA (M00307)
